MapMan bin: Protein biosynthesis > aminoacyl-tRNA synthetase activities > tyrosine-tRNA ligase
Species: Populus trichocarpa
Database: MapMan bin assignment (PLAZA 5.0)
Identifier: 17.2.21
Parent bin: Protein biosynthesis > aminoacyl-tRNA synthetase activities

Genes assigned to this bin (3):
- LOC18105304 (tyrosine--tRNA ligase, chloroplastic/mitochondrial)
- Potri.008G010201
- LOC7491576 (tyrosine--tRNA ligase 1, cytoplasmic)
